Histidine metabolism in Sphingopyxis fribergensis Kp5 2
Subsystem of EMBL GEMs Sphingopyxis fribergensis Kp5 2, a genome-scale metabolic model of Sphingopyxis fribergensis Kp5 2. It holds 16 reactions and 18 genes.
The model file names no subsystems; reactions are grouped by the subsystem or pathway that their identifiers have in BiGG, VMH, KEGG or MetaCyc, so a group may be only a fragment of its pathway.

1. Phosphoribosylpyrophosphate synthetase, EC 2.7.6.1
   ATP + Alpha-D-Ribose 5-phosphate <=> AMP + H+ + 5-Phospho-alpha-D-ribose 1-diphosphate  (cytosol)
   Genes: WP_039578345.1

2. ATP phosphoribosyltransferase, EC 2.4.2.17
   ATP + 5-Phospho-alpha-D-ribose 1-diphosphate => Diphosphate + 1-(5-Phosphoribosyl)-ATP  (cytosol)
   Genes: WP_039572525.1

3. Phosphoribosyl-ATP pyrophosphatase, EC 3.6.1.31
   H2O + 1-(5-Phosphoribosyl)-ATP => H+ + Diphosphate + 1-(5-Phosphoribosyl)-AMP  (cytosol)
   Genes: WP_039574529.1 or WP_039577483.1

4. Phosphoribosyl-AMP cyclohydrolase, EC 3.5.4.19
   H2O + 1-(5-Phosphoribosyl)-AMP => 1-(5-Phosphoribosyl)-5-[(5-phosphoribosylamino)methylideneamino]imidazole-4-carboxamide  (cytosol)
   Genes: WP_039574529.1

5. 1-(5-phosphoribosyl)-5-[(5-phosphoribosylamino)methylideneamino)imidazole-4-carboxamide isomerase, EC 5.3.1.16
   1-(5-Phosphoribosyl)-5-[(5-phosphoribosylamino)methylideneamino]imidazole-4-carboxamide <=> 5-[(5-phospho-1-deoxyribulos-1-ylamino)methylideneamino]-1-(5-phosphoribosyl)imidazole-4-carboxamide  (cytosol)
   Genes: WP_039571221.1

6. Imidazole-glycerol-3-phosphate synthase, EC 4.1.3.-
   L-Glutamine + 5-[(5-phospho-1-deoxyribulos-1-ylamino)methylideneamino]-1-(5-phosphoribosyl)imidazole-4-carboxamide => 5-Amino-1-(5-Phospho-D-ribosyl)imidazole-4-carboxamide + D-erythro-1-(Imidazol-4-yl)glycerol 3-phosphate + L-Glutamate + H+  (cytosol)
   Genes: WP_039571224.1 or WP_039574588.1 or WP_039574589.1 or (WP_039571218.1 and WP_039571224.1)

7. Imidazoleglycerol-phosphate dehydratase, EC 4.2.1.19
   D-erythro-1-(Imidazol-4-yl)glycerol 3-phosphate => H2O + 3-(Imidazol-4-yl)-2-oxopropyl phosphate  (cytosol)
   Genes: WP_039579433.1

8. Histidinol-phosphate transaminase, EC 2.6.1.9
   L-Glutamate + 3-(Imidazol-4-yl)-2-oxopropyl phosphate => 2-Oxoglutarate + L-Histidinol phosphate  (cytosol)
   Genes: WP_039581802.1

9. Histidinol-phosphatase, EC 3.1.3.15
   H2O + L-Histidinol phosphate => L-Histidinol + Phosphate  (cytosol)
   Genes: WP_039576647.1 or WP_039579433.1

10. Histidinol dehydrogenase, EC 1.1.1.23
   H2O + L-Histidinol + 2 NAD+ => 3 H+ + L-Histidine + 2 NADH  (cytosol)
   Genes: WP_039572527.1

11. Histidase r, EC 4.3.1.3
   L-Histidine => Ammonium + Urocanate  (cytosol)
   Genes: WP_039576324.1

12. Urocanase, EC 4.2.1.49
   H2O + Urocanate => 4-Imidazolone-5-propanoate  (cytosol)
   Genes: WP_039576328.1

13. Imidazolonepropionase, EC 3.5.2.7
   H2O + 4-Imidazolone-5-propanoate => H+ + N-Formimidoyl-L-glutamate  (cytosol)
   Genes: WP_039576322.1

14. Formimidoylglutamase, EC 3.5.3.8
   H+ + H2O + N-Formimidoyl-L-glutamate => L-Glutamate + Formamide  (cytosol)

15. FORGLUIH, EC 3.5.3.13
   2 H+ + H2O + N-Formimidoyl-L-glutamate => Ammonia + N-Formyl-L-glutamate  (cytosol)
   Genes: WP_039576320.1

16. N-Formyl-L-glutamate amidohydrolase, EC 3.5.1.68
   H2O + N-Formyl-L-glutamate => Formate + L-Glutamate + 2 H+  (cytosol)
   Genes: WP_039576326.1